UDP-β-L-arabinose biosynthesis I (from UDP-α-D-xylose)

Organism: Tarenaya hassleriana
Source: SpiderflowerCyc enzyme list, placed on PMN pathways by enzyme name (computationally predicted pathway/genome database)

Identifier: PWY-63
Synonyms: UDP-L-arabinose biosynthesis (de novo synthesis); UDP-L-arabinose biosynthesis I (from UDP-xylose)
Pathway class: UDP-sugar Biosynthesis
Part of: UDP-sugars interconversion
Linked pathways: UDP-α-D-xylose -> UDP-α-D-xylose biosynthesis
Evidence in the reference record: computational

Summary (from the reference record of this pathway):
General Information: L-Arabinose, the 4-epimer of D-xylose, is a monosaccharide found primarily in plants. It is mainly present in cell wall polymers such as pectic (rhamnogalacturonan I, rhamnogalacturonan II) and hemicellulosic (xylan, xyloglucan) components, as well as in the glycosyl-moieties of proteins such as arabinogalactan proteins and extensions [PMID 10517829, 10640355]. Although little is known of the incorporation of arabinose into these polymers or the contribution of the arabinosyl-substituents to the functions of the wall polymers, it has been demonstrated that arabinose-containing polymers are derived from UDP-L-arabinose, the activated sugar used by arabinosyltransferases. The formation of UDP-L-arabinose occurs via two routes: a) the de novo synthesis route (this pathway) involves the epimerisation of UDP-D-xylose by a UDP-D-xylose 4-epimerase, and b) a salvage pathway leading to the formation of UDP-L-arabinose from free arabinose (UDP-β-L-arabinose biosynthesis II (from β-L-arabinose)). Key Notes on the Enzymes: Few UDP-D-xylose 4-epimerases have been described in the literature although this enzymatic activity has been described for several plants [PMID 192218, 192219, 13821949, 5483919]. One has been purified from wheat germ extract. When the enzymatic activity of this enzyme was tested, the reversible conversion of UDP-L-arabinose (UDP-L-Ara) to UDP-D-xylose (UDP-D-Xyl) was achieved with an equilibrium constant of 1.25 [PMID 5483919]. More recently, the Arabidopsis thaliana MUR4 mutant was described which was shown to be affected in its ability to epimerize UDP-D-Xyl to UDP-L-Ara [PMID 10517829, 12566589]. Although the MUR4 protein was expressed in transgenic yeast cells and shown to possess UDP-D-xylose 4-epimerase activity, the corresponding enzyme has not yet been fully purified. Important Note: In cell wall the majority of arabinose is in a furanose, not pyranose, configuration.

Reaction steps:
1. UDP-α-D-xylose <=> UDP-β-L-arabinopyranose (EC 5.1.3.5; UDP-ARABINOSE-4-EPIMERASE-RXN)
   enzyme: UDP-xylose 4-epimerase, encoded by LOC104812693, LOC104814338, LOC104815119, LOC104817634, LOC104818090, LOC104806245, LOC104809329, LOC104809414

Genes (8): LOC104812693, LOC104814338, LOC104815119, LOC104817634, LOC104818090, LOC104806245, LOC104809329, LOC104809414
